MapMan bin: Cell wall organisation > cell wall proteins > expansin activities > alpha-class expansin
Species: Anthoceros agrestis
Database: MapMan bin assignment (PLAZA 5.0)
Identifier: 21.4.2.1
Parent bin: Cell wall organisation > cell wall proteins > expansin activities

Genes assigned to this bin (8):
AagrBONN_evm.TU.Sc2ySwM_344.1059, AagrBONN_evm.TU.Sc2ySwM_344.1070, AagrBONN_evm.TU.Sc2ySwM_344.1069, AagrBONN_evm.TU.Sc2ySwM_344.1067, AagrBONN_evm.TU.Sc2ySwM_344.1053, AagrBONN_evm.TU.Sc2ySwM_344.1064, AagrBONN_evm.TU.Sc2ySwM_117.1068, AagrBONN_evm.TU.Sc2ySwM_344.1065
